L-valine biosynthesis in Actinobacillus porcitonsillarum

Class: Amino-acid biosynthesis. Proteins placed by automatic annotation (unreviewed entries).

Sub-pathway: L-valine from pyruvate
Step 1 of 4: acetolactate synthase (EC 2.2.1.6). Genes: DDU33_04910 (A0A2U8FIP5), DDU33_09045 (A0A2U8FKY5), DDU33_09040 (A0A2U8FL37)
  2 pyruvate + H(+) = (2S)-2-acetolactate + CO2 [RHEA:25249]
Step 2 of 4: ketol-acid reductoisomerase (NADP(+)) (EC 1.1.1.86); ketol-acid reductoisomerase [NAD(P)(+)] (EC 1.1.1.383). Genes: ilvC (DDU33_01675, A0A2U8FH30)
  (2R)-2,3-dihydroxy-3-methylbutanoate + NADP(+) = (2S)-2-acetolactate + NADPH + H(+) [RHEA:22068]
  (2R,3R)-2,3-dihydroxy-3-methylpentanoate + NADP(+) = (S)-2-ethyl-2-hydroxy-3-oxobutanoate + NADPH + H(+) [RHEA:13493]
Step 3 of 4: dihydroxy-acid dehydratase (EC 4.2.1.9). Genes: ilvD (DDU33_10780, A0A2U8FLQ9)
  (2R,3R)-2,3-dihydroxy-3-methylpentanoate = (S)-3-methyl-2-oxopentanoate + H2O [RHEA:27694]
  (2R)-2,3-dihydroxy-3-methylbutanoate = 3-methyl-2-oxobutanoate + H2O [RHEA:24809]
Step 4 of 4: branched-chain-amino-acid transaminase (EC 2.6.1.42). Genes: DDU33_00535 (A0A2U8FHN1)
  L-valine + 2-oxoglutarate = 3-methyl-2-oxobutanoate + L-glutamate [RHEA:24813]
  L-leucine + 2-oxoglutarate = 4-methyl-2-oxopentanoate + L-glutamate [RHEA:18321]
  L-isoleucine + 2-oxoglutarate = (S)-3-methyl-2-oxopentanoate + L-glutamate [RHEA:24801]
